A KEGG organism pathway
Organism: Elusimicrobium minutum (Prokaryotes > Bacteria > Elusimicrobiota > Elusimicrobium)
The steps and any description are KEGG's general ones. This genome's genes are matched to them by orthology.

Reactions:
* Riboflavin => FMN. ATP + Riboflavin <=> ADP + FMN (R00549, EC 2.7.1.26). Catalysed by riboflavin kinase / FMN adenylyltransferase: Emin_0677.
* FMN => FAD. ATP + FMN <=> Diphosphate + FAD (R00161, EC 2.7.7.2). Catalysed by riboflavin kinase / FMN adenylyltransferase: Emin_0677.
* Dimethylallyl diphosphate => Dimethylallyl phosphate. Dimethylallyl diphosphate + H2O <=> Dimethylallyl phosphate + Orthophosphate (R12896, EC 3.6.1.-). Catalysed by ADP-ribose diphosphatase: Emin_0213.

The pathway described above: Riboflavin metabolism - Elusimicrobium minutum
KEGG pathway emi00740
Class: Metabolism > Metabolism of cofactors and vitamins
